Lipoprotein biosynthesis (signal peptide cleavage) in Paenilisteria rocourtiae

Class: Protein modification. Proteins placed by automatic annotation (unreviewed entries).

Other members. Genes: lspA (DFP96_101161, A0A4R6ZRE4)
